Organism: Magnolia biondii
Source: MapMan bin assignment (PLAZA 5.0)

Genes assigned to this bin (1):
- MBI04_g27064_MAGBIO

MapMan bin: RNA processing > RNA surveillance > exosome complex > EXO9 core complex > component RRP46
Identifier: 16.4.1.1.6
Parent bin: RNA processing > RNA surveillance > exosome complex > EXO9 core complex
